Mismatch repair - Peromyscus maniculatus bairdii (prairie deer mouse)
KEGG pathway pmav03430
Organism: Peromyscus maniculatus bairdii (prairie deer mouse) (Eukaryotes > Animals > Mammals > Rodents)
Genes are placed on KEGG's reference pathway by orthology. The organism may not use every step.
Only part of this genome's gene assignments is listed here.
Class: Genetic Information Processing > Replication and repair

## Genes
Pold1 (102904152): DNA polymerase delta subunit 1 [K02327; EC 2.7.7.7]
Pold2 (102926365): DNA polymerase delta subunit 2 [K02328]
Ssbp1 (102927809): single-strand DNA-binding protein [K03111]
Pold3 (102925903): DNA polymerase delta subunit 3 [K03504]
Pold4 (102912890): DNA polymerase delta subunit 4 [K03505]
Pcna (102928332): proliferating cell nuclear antigen [K04802]
Rpa1 (102905249): replication factor A1 [K07466]
Mlh1 (102903582): DNA mismatch repair protein MLH1 [K08734]
Msh2 (102921177): DNA mismatch repair protein MSH2 [K08735]
Msh3 (102919183): DNA mismatch repair protein MSH3 [K08736]
Msh6 (102905075): DNA mismatch repair protein MSH6 [K08737]
Rpa3 (102921179): replication factor A3 [K10740]
Lig1 (102916934): DNA ligase 1 [K10747; EC 6.5.1.1, 6.5.1.6, 6.5.1.7]
Rfc1 (102919054): replication factor C subunit 1 [K10754]
102921293: replication factor C subunit 1 [K10754]
Rfc4 (102916739): (RefSeq) replication factor C subunit 4 [K10755]
Rfc2 (102927968): (RefSeq) replication factor C subunit 2 isoform X1 [K10755]
Rfc3 (102904372): (RefSeq) replication factor C subunit 3 [K10756]
Rfc5 (102909017): (RefSeq) replication factor C subunit 5 [K10756]
Pms2 (102909817): DNA mismatch repair protein PMS2 [K10858]
